One subsystem of Path2Models BMID000000140528, a genome-scale metabolic model of Drosophila erecta: 1 reaction and 2 genes.
The model assigns no subsystems; reactions are grouped by the KEGG pathway of their KEGG reaction, so a group may be only a fragment of its pathway. Arrows are two-way because the pipeline did not curate directions.

reaction | equation | compartment | EC | gene rule | PMID
(3S)-3-hydroxyacyl-CoA hydro-lyase | H2O + 2,3-didehydroadipoyl-CoA <=> 3-hydroxyadipyl-CoA | intracellular | 4.2.1.17 | Echs1 [Dere_GG22466] or Mtpalpha [Dere_GG24022] | -

Subsystem: Caprolactam degradation